Organism: Pseudonocardia bannensis. Proteins placed by automatic annotation (unreviewed entries).

Sub-pathway: D-glyceraldehyde 3-phosphate and glycerone phosphate from D-glucose
Step 2 of 4: glucose-6-phosphate isomerase (EC 5.3.1.9). Genes: pgi (HF519_02225, A0A848DCX4)
  alpha-D-glucose 6-phosphate = beta-D-fructose 6-phosphate [RHEA:11816]
Step 3 of 4: diphosphate--fructose-6-phosphate 1-phosphotransferase (EC 2.7.1.90). Genes: pfp (HF519_09905, A0A848DH54)
  beta-D-fructose 6-phosphate + diphosphate = beta-D-fructose 1,6-bisphosphate + phosphate + H(+) [RHEA:13613]
Step 3 of 4: 6-phosphofructokinase (EC 2.7.1.11). Genes: pfkA (HF519_09170, A0A848DGF9), HF519_10435 (A0A848DHF1)
  beta-D-fructose 6-phosphate + ATP = beta-D-fructose 1,6-bisphosphate + ADP + H(+) [RHEA:16109]
Step 4 of 4: fructose-bisphosphate aldolase (EC 4.1.2.13). Genes: fbaA (HF519_03160, A0A848DDD7), fbaA (HF519_13885, A0A848DIW8)
  beta-D-fructose 1,6-bisphosphate = D-glyceraldehyde 3-phosphate + dihydroxyacetone phosphate [RHEA:14729]

Sub-pathway: D-glyceraldehyde 3-phosphate from glycerone phosphate
Step 1 of 1: triose-phosphate isomerase (EC 5.3.1.1). Genes: tpiA (HF519_04620, A0A848DDZ7)
  D-glyceraldehyde 3-phosphate = dihydroxyacetone phosphate [RHEA:18585]

Sub-pathway: pyruvate from D-glyceraldehyde 3-phosphate
Step 2 of 5: phosphoglycerate kinase (EC 2.7.2.3). Genes: pgk (HF519_03125, A0A848DDA0), pgk (HF519_04625, A0A848DE54)
  (2R)-3-phosphoglycerate + ATP = (2R)-3-phospho-glyceroyl phosphate + ADP [RHEA:14801]
Step 3 of 5: phosphoglycerate mutase (2,3-diphosphoglycerate-dependent) (EC 5.4.2.11); phosphoglycerate mutase (2,3-diphosphoglycerate-independent) (EC 5.4.2.12). Genes: gpmA (HF519_03110, A0A848DDE8), gpmA (HF519_28755, A0A848DSH5)
  (2R)-2-phosphoglycerate = (2R)-3-phosphoglycerate [RHEA:15901]
Step 4 of 5: phosphopyruvate hydratase (EC 4.2.1.11). Genes: eno (HF519_02515, A0A848DD06), eno (HF519_03115, A0A848DD85)
  (2R)-2-phosphoglycerate = phosphoenolpyruvate + H2O [RHEA:10164]
Step 5 of 5: pyruvate kinase (EC 2.7.1.40). Genes: pyk (HF519_14615, A0A848DJA1)
  pyruvate + ATP = phosphoenolpyruvate + ADP + H(+) [RHEA:18157]

Pathway: glycolysis (carbohydrate degradation) in Pseudonocardia bannensis.
